# RNA processing > organelle machinery > ribonuclease activities > endoribonuclease (RNase E)

Organism: Oryza alta
Source: MapMan bin assignment (PLAZA 5.0)

Genes assigned to this bin (2):
- GWHGAZTO094516
- GWHGAZTO047880

Identifier: 16.11.1.3
Parent bin: RNA processing > organelle machinery > ribonuclease activities
